Organism: Paralysiella testudinis. Proteins placed by automatic annotation (unreviewed entries).

Sub-pathway: phosphatidylglycerol from CDP-diacylglycerol
Step 2 of 2: phosphatidylglycerophosphatase (EC 3.1.3.27). Genes: JQU52_14345 (A0A892ZRL6)
  a 1,2-diacyl-sn-glycero-3-phospho-(1'-sn-glycero-3'-phosphate) + H2O = a 1,2-diacyl-sn-glycero-3-phospho-(1'-sn-glycerol) + phosphate [RHEA:33751]

Pathway: phosphatidylglycerol biosynthesis (phospholipid metabolism) in Paralysiella testudinis.
